Organism: Bartonella ancashensis. Proteins placed by automatic annotation (unreviewed entries).

Member: phosphomethylpyrimidine synthase (EC 4.1.99.17). Genes: thiC (PU02_1206, A0A0M4L7R3)
  5-amino-1-(5-phospho-beta-D-ribosyl)imidazole + S-adenosyl-L-methionine = 4-amino-2-methyl-5-(phosphooxymethyl)pyrimidine + CO + 5'-deoxyadenosine + formate + L-methionine + 3 H(+) [RHEA:24840]
Member: thiazole synthase (EC 2.8.1.10). Genes: thiG (PU02_1209, A0A0M5KX75)
  [ThiS sulfur-carrier protein]-C-terminal-Gly-aminoethanethioate + 2-iminoacetate + 1-deoxy-D-xylulose 5-phosphate = [ThiS sulfur-carrier protein]-C-terminal Gly-Gly + 2-[(2R,5Z)-2-carboxy-4-methylthiazol-5(2H)-ylidene]ethyl phosphate + 2 H2O + H(+) [RHEA:26297]
Other members. Genes: PU02_1211 (A0A0M3T382)

Pathway: thiamine diphosphate biosynthesis (cofactor biosynthesis) in Bartonella ancashensis.
